A KEGG organism pathway
Organism: Lagopus muta (rock ptarmigan) (Eukaryotes > Animals > Birds > Galliformes)
Derived from the reference map by orthology, which does not show that the pathway is active here.

## Genes
* ITGB1 (125696521): integrin beta-1 isoform X1 [K05719]
* ITGA2 (125686827): integrin alpha-2 [K06481]

This pathway is Virion - Rotavirus - Lagopus muta (rock ptarmigan).
KEGG pathway lmut03271
Class: Genetic Information Processing > Information processing in viruses
